Tetrahydrofolate biosynthesis in Pseudolysobacter antarcticus

Class: Cofactor biosynthesis. Proteins placed by automatic annotation (unreviewed entries).

Sub-pathway: 2-amino-4-hydroxy-6-hydroxymethyl-7,8-dihydropteridine diphosphate from 7,8-dihydroneopterin triphosphate
Step 3 of 4: dihydroneopterin aldolase (EC 4.1.2.25); 7,8-dihydroneopterin epimerase (EC 5.1.99.8). Genes: folB (ELE36_18450, A0A411HNX2)
  7,8-dihydroneopterin = 6-hydroxymethyl-7,8-dihydropterin + glycolaldehyde [RHEA:10540]
  7,8-dihydroneopterin = 7,8-dihydromonapterin [RHEA:45328]

Sub-pathway: 7,8-dihydrofolate from 2-amino-4-hydroxy-6-hydroxymethyl-7,8-dihydropteridine diphosphate and 4-aminobenzoate
Step 1 of 2: dihydropteroate synthase (EC 2.5.1.15). Genes: folP (ELE36_13860, A0A411HLS5)
  (7,8-dihydropterin-6-yl)methyl diphosphate + 4-aminobenzoate = 7,8-dihydropteroate + diphosphate [RHEA:19949]
Step 2 of 2: tetrahydrofolate synthase (EC 6.3.2.17); dihydrofolate synthase (EC 6.3.2.12). Genes: folC (ELE36_14000, A0A411HLH0)
  (6S)-5,6,7,8-tetrahydrofolyl-(gamma-L-Glu)(n) + L-glutamate + ATP = (6S)-5,6,7,8-tetrahydrofolyl-(gamma-L-Glu)(n+1) + ADP + phosphate + H(+) [RHEA:10580]
  7,8-dihydropteroate + L-glutamate + ATP = 7,8-dihydrofolate + ADP + phosphate + H(+) [RHEA:23584]
  (6R)-5,10-methylenetetrahydrofolyl-(gamma-L-Glu)(n) + L-glutamate + ATP = (6R)-5,10-methylenetetrahydrofolyl-(gamma-L-Glu)(n+1) + ADP + phosphate + H(+) [RHEA:51912]
  10-formyltetrahydrofolyl-(gamma-L-Glu)(n) + L-glutamate + ATP = 10-formyltetrahydrofolyl-(gamma-L-Glu)(n+1) + ADP + phosphate + H(+) [RHEA:51904]

Sub-pathway: 5,6,7,8-tetrahydrofolate from 7,8-dihydrofolate
Step 1 of 1: dihydrofolate reductase (EC 1.5.1.3). Genes: ELE36_05680 (A0A411HQ89)
  (6S)-5,6,7,8-tetrahydrofolate + NADP(+) = 7,8-dihydrofolate + NADPH + H(+) [RHEA:15009]

Not placed at a step:
Other members. Genes: folK (ELE36_18445, A0A411HNX8), folK (ELE36_11450, A0A411HQ92)
